A KEGG organism pathway
Organism: Cyprinodon variegatus (sheepshead minnow) (Eukaryotes > Animals > Fishes > other Teleostei)
Projected from a reference pathway through KEGG orthologs, so not all of it need apply to this organism.

## Reaction sequence 1
(1) 1-Phosphatidyl-D-myo-inositol => 1-Phosphatidyl-1D-myo-inositol 4-phosphate. ATP + 1-Phosphatidyl-D-myo-inositol <=> ADP + 1-Phosphatidyl-1D-myo-inositol 4-phosphate (R03361, EC 2.7.1.67). Catalysed by phosphatidylinositol 4-kinase A: pi4kaa (107086063), pi4kab (107089679); phosphatidylinositol 4-kinase type 2: pi4k2a (107082443), pi4k2b (107093768); phosphatidylinositol 4-kinase B: 107084967, pi4kb (107103611).
(2) 1-Phosphatidyl-1D-myo-inositol 4-phosphate => 1-Phosphatidyl-D-myo-inositol 4,5-bisphosphate. ATP + 1-Phosphatidyl-1D-myo-inositol 4-phosphate <=> ADP + 1-Phosphatidyl-D-myo-inositol 4,5-bisphosphate (R03469, EC 2.7.1.68). Catalysed by 1-phosphatidylinositol-4-phosphate 5-kinase: pip5k1ba (107083731), 107091854, 107096302, 107101114, pip5k1bb (107103656); phosphatidylinositol-4-phosphate 5-kinase-like protein 1: pip5kl1 (107083956), 107092439.
(3) 1-Phosphatidyl-D-myo-inositol 4,5-bisphosphate => D-myo-Inositol 1,4,5-trisphosphate. 1-Phosphatidyl-D-myo-inositol 4,5-bisphosphate + H2O <=> D-myo-Inositol 1,4,5-trisphosphate + 1,2-Diacyl-sn-glycerol (R03435, EC 3.1.4.11). Catalysed by phosphatidylinositol phospholipase C, gamma-1: 107083024, plcg1 (107087598); phosphatidylinositol phospholipase C, delta: plcd3a (107084767), plcd4 (107086221), 107087649, plcd1b (107097015), plcd1a (107104800), 107105118; phosphatidylinositol phospholipase C, beta: plcb3 (107084147), plcb2 (107094391), plcb4 (107097625), plcb1l (107097779), 107098647; phosphatidylinositol phospholipase C, gamma-2: plcg2 (107084318); phosphatidylinositol phospholipase C, epsilon: plce1 (107085092); phosphatidylinositol phospholipase C, zeta: 107092730; phosphatidylinositol phospholipase C, eta: plch2b (107089343), plch2a (107097455).
(4) D-myo-Inositol 1,4,5-trisphosphate => 1D-myo-Inositol 1,3,4,5-tetrakisphosphate. ATP + D-myo-Inositol 1,4,5-trisphosphate <=> ADP + 1D-myo-Inositol 1,3,4,5-tetrakisphosphate (R03433, EC 2.7.1.127). Catalysed by 1D-myo-inositol-triphosphate 3-kinase: itpkcb (107081917), itpka (107087557), si:ch73-22a13.3 (107087689), itpkb (107096997).

## Reaction sequence 2
(1) 1D-myo-Inositol 1,3,4,5-tetrakisphosphate => 1D-myo-Inositol 1,3,4-trisphosphate. 1D-myo-Inositol 1,3,4,5-tetrakisphosphate + H2O <=> 1D-myo-Inositol 1,3,4-trisphosphate + Orthophosphate (R03430, EC 3.1.3.56). Catalysed by inositol polyphosphate 5-phosphatase INPP5A: inpp5l (107082317), inpp5a (107093121); inositol polyphosphate 5-phosphatase INPP5J/K: inpp5jb (107087273), inpp5ja (107092680), inpp5ka (107094326).
(2) 1D-myo-Inositol 1,3,4-trisphosphate => D-myo-Inositol 3,4-bisphosphate. 1D-myo-Inositol 1,3,4-trisphosphate + H2O <=> D-myo-Inositol 3,4-bisphosphate + Orthophosphate (R03427, EC 3.1.3.57). Catalysed by inositol polyphosphate 1-phosphatase: inpp1 (107083317).
(3) D-myo-Inositol 3,4-bisphosphate => 1D-myo-Inositol 3-phosphate. D-myo-Inositol 3,4-bisphosphate + H2O <=> 1D-myo-Inositol 3-phosphate + Orthophosphate (R04372, EC 3.1.3.66). Catalysed by inositol polyphosphate-4-phosphatase: inpp4b (107082794), 107086469, inpp4aa (107099880).
(4) 1D-myo-Inositol 3-phosphate => myo-Inositol. 1D-myo-Inositol 3-phosphate + H2O <=> myo-Inositol + Orthophosphate (R01187, EC 3.1.3.25). Catalysed by myo-inositol-1(or 4)-monophosphatase: 107081147, 107085441, 107085451.

## Reaction sequence 3
(1) 1D-myo-Inositol 1,3,4-trisphosphate => 1D-myo-Inositol 1,3,4,6-tetrakisphosphate. ATP + 1D-myo-Inositol 1,3,4-trisphosphate <=> ADP + 1D-myo-Inositol 1,3,4,6-tetrakisphosphate (R03429, EC 2.7.1.159). Catalysed by inositol-1,3,4-trisphosphate 5/6-kinase / inositol-tetrakisphosphate 1-kinase: itpk1b (107099127).
(2) 1D-myo-Inositol 1,3,4,6-tetrakisphosphate => 1D-myo-Inositol 1,3,4,5,6-pentakisphosphate. ATP + 1D-myo-Inositol 1,3,4,6-tetrakisphosphate <=> ADP + 1D-myo-Inositol 1,3,4,5,6-pentakisphosphate (R03478, EC 2.7.1.140). Catalysed by inositol-polyphosphate multikinase: ipmkb (107087638).
(3) 1D-myo-Inositol 1,3,4,5,6-pentakisphosphate => Phytic acid. Phytic acid + ADP <=> 1D-myo-Inositol 1,3,4,5,6-pentakisphosphate + ATP (R05202, EC 2.7.1.158). Catalysed by inositol-pentakisphosphate 2-kinase: ippk (107080732).

## Further reactions
- 1-Phosphatidyl-D-myo-inositol => Inositol 1-phosphate. 1-Phosphatidyl-D-myo-inositol + H2O <=> Inositol 1-phosphate + 1,2-Diacyl-sn-glycerol (R03332, EC 3.1.4.11, 4.6.1.13). Catalysed by phosphatidylinositol phospholipase C, gamma-1: 107083024, plcg1; 1-phosphatidylinositol phosphodiesterase: si:dkey-266f7.9 (107102950); phosphatidylinositol phospholipase C, delta: plcd3a, plcd4, 107087649, plcd1b, plcd1a, 107105118; phosphatidylinositol phospholipase C, beta: plcb3, plcb2, plcb4, plcb1l, 107098647; phosphatidylinositol phospholipase C, gamma-2: plcg2; phosphatidylinositol phospholipase C, epsilon: plce1; phosphatidylinositol phospholipase C, zeta: 107092730; phosphatidylinositol phospholipase C, eta: plch2b, plch2a.
- Inositol 1-phosphate => myo-Inositol. Inositol 1-phosphate + H2O <=> myo-Inositol + Orthophosphate (R01185, EC 3.1.3.25). Catalysed by myo-inositol-1(or 4)-monophosphatase: 107081147, 107085441, 107085451.
- 3-Oxopropanoate => Acetyl-CoA. 3-Oxopropanoate + CoA + NAD+ <=> Acetyl-CoA + CO2 + NADH + H+ (R00705, EC 1.2.1.18, 1.2.1.27). Catalysed by malonate-semialdehyde dehydrogenase (acetylating) / methylmalonate-semialdehyde dehydrogenase: 107090866, aldh6a1 (107092369).
- 3-Oxopropanoate => Acetyl-CoA. 3-Oxopropanoate + CoA + NADP+ <=> Acetyl-CoA + CO2 + NADPH + H+ (R00706, EC 1.2.1.18). Catalysed by malonate-semialdehyde dehydrogenase (acetylating) / methylmalonate-semialdehyde dehydrogenase: 107090866, aldh6a1.
- Glycerone phosphate => D-Glyceraldehyde 3-phosphate. D-Glyceraldehyde 3-phosphate <=> Glycerone phosphate (R01015, EC 5.3.1.1). Catalysed by triosephosphate isomerase (TIM): tpi1b (107082158), 107086115.
- myo-Inositol => D-Glucuronate. myo-Inositol + Oxygen <=> D-Glucuronate + H2O (R01184, EC 1.13.99.1). Catalysed by inositol oxygenase: miox (107090564).
- myo-Inositol => 1-Phosphatidyl-D-myo-inositol. CDP-diacylglycerol + myo-Inositol <=> CMP + 1-Phosphatidyl-D-myo-inositol (R01802, EC 2.7.8.11). Catalysed by CDP-diacylglycerol--inositol 3-phosphatidyltransferase: cdipt (107096749).
- 1-Phosphatidyl-D-myo-inositol => 1-Phosphatidyl-1D-myo-inositol 3-phosphate. ATP + 1-Phosphatidyl-D-myo-inositol <=> ADP + 1-Phosphatidyl-1D-myo-inositol 3-phosphate (R03362, EC 2.7.1.137, 2.7.1.154). Catalysed by phosphatidylinositol 3-kinase: pik3c3 (107085215); phosphatidylinositol-4-phosphate 3-kinase: pik3c2a (107090881), pik3c2g (107092729), pik3c2b (107102075).
- 1-Phosphatidyl-1D-myo-inositol 3-phosphate => 1-Phosphatidyl-D-myo-inositol. 1-Phosphatidyl-1D-myo-inositol 3-phosphate + H2O <=> 1-Phosphatidyl-D-myo-inositol + Orthophosphate (R03363, EC 3.1.3.64, 3.1.3.67). Catalysed by myotubularin: mtm1 (107104333); phosphatidylinositol-3,4,5-trisphosphate 3-phosphatase and dual-specificity protein phosphatase PTEN: ptena (107094800), ptenb (107102082).
- Phosphatidylinositol-3,4,5-trisphosphate => 1-Phosphatidyl-D-myo-inositol 4,5-bisphosphate. Phosphatidylinositol-3,4,5-trisphosphate + H2O <=> 1-Phosphatidyl-D-myo-inositol 4,5-bisphosphate + Orthophosphate (R04513, EC 3.1.3.67). Catalysed by phosphatidylinositol-3,4,5-trisphosphate 3-phosphatase and dual-specificity protein phosphatase PTEN: ptena, ptenb.
- 1-Phosphatidyl-D-myo-inositol 4,5-bisphosphate => 1-Phosphatidyl-1D-myo-inositol 4-phosphate. 1-Phosphatidyl-D-myo-inositol 4,5-bisphosphate + H2O <=> 1-Phosphatidyl-1D-myo-inositol 4-phosphate + Orthophosphate (R04404, EC 3.1.3.36). Catalysed by inositol polyphosphate 5-phosphatase INPP5B/F: inpp5b (107085195), ocrl (107093383); inositol polyphosphate 5-phosphatase INPP5E: inpp5e (107098098); synaptojanin: synj1 (107087926).
- 1-Phosphatidyl-1D-myo-inositol 4-phosphate => 1-Phosphatidyl-1D-myo-inositol 3,4-bisphosphate. ATP + 1-Phosphatidyl-1D-myo-inositol 4-phosphate <=> ADP + 1-Phosphatidyl-1D-myo-inositol 3,4-bisphosphate (R05795, EC 2.7.1.154). Catalysed by phosphatidylinositol-4-phosphate 3-kinase: pik3c2a, pik3c2g, pik3c2b.
- 1-Phosphatidyl-1D-myo-inositol 3,4-bisphosphate => 1-Phosphatidyl-1D-myo-inositol 3-phosphate. 1-Phosphatidyl-1D-myo-inositol 3,4-bisphosphate + H2O <=> 1-Phosphatidyl-1D-myo-inositol 3-phosphate + Orthophosphate (R07299, EC 3.1.3.66). Catalysed by inositol polyphosphate-4-phosphatase: inpp4b, 107086469, inpp4aa.
- 1-Phosphatidyl-1D-myo-inositol 3-phosphate => 1-Phosphatidyl-1D-myo-inositol 3,5-bisphosphate. ATP + 1-Phosphatidyl-1D-myo-inositol 3-phosphate <=> ADP + 1-Phosphatidyl-1D-myo-inositol 3,5-bisphosphate (R05802, EC 2.7.1.150). Catalysed by 1-phosphatidylinositol-3-phosphate 5-kinase: pikfyve (107097750).
- 1-Phosphatidyl-1D-myo-inositol 3,5-bisphosphate => 1-Phosphatidyl-1D-myo-inositol 5-phosphate. 1-Phosphatidyl-1D-myo-inositol 3,5-bisphosphate + H2O <=> 1-Phosphatidyl-1D-myo-inositol 5-phosphate + Orthophosphate (R10928, EC 3.1.3.95). Catalysed by myotubularin: mtm1; myotubularin-related protein 1/2: mtmr2 (107098247), 107104166; myotubularin-related protein 3/4: mtmr4 (107090349), mtmr3 (107093677); myotubularin-related protein 6/7/8: mtmr7a (107082399), 107082658, mtmr6 (107093894); myotubularin-related protein 14: mtmr14 (107102233).
- 1-Phosphatidyl-1D-myo-inositol 5-phosphate => 1-Phosphatidyl-D-myo-inositol 4,5-bisphosphate. ATP + 1-Phosphatidyl-1D-myo-inositol 5-phosphate <=> ADP + 1-Phosphatidyl-D-myo-inositol 4,5-bisphosphate (R05803, EC 2.7.1.149). Catalysed by 1-phosphatidylinositol-5-phosphate 4-kinase: 107082093, pip4k2b (107085499), pip4k2ca (107088762), pip4k2aa (107092252).
- 1-Phosphatidyl-D-myo-inositol 4,5-bisphosphate => Phosphatidylinositol-3,4,5-trisphosphate. ATP + 1-Phosphatidyl-D-myo-inositol 4,5-bisphosphate <=> ADP + Phosphatidylinositol-3,4,5-trisphosphate (R04545, EC 2.7.1.153). Catalysed by phosphatidylinositol-4,5-bisphosphate 3-kinase catalytic subunit alpha/beta/delta: 107082599, pik3cb (107082662), pik3cd (107086882), pik3ca (107096583), zgc:158659 (107102211); phosphatidylinositol-4,5-bisphosphate 3-kinase catalytic subunit gamma: pik3cg (107087086), si:rp71-17i16.5 (107103487).
- Phosphatidylinositol-3,4,5-trisphosphate => 1-Phosphatidyl-1D-myo-inositol 3,4-bisphosphate. Phosphatidylinositol-3,4,5-trisphosphate + H2O <=> 1-Phosphatidyl-1D-myo-inositol 3,4-bisphosphate + Orthophosphate (R09827, EC 3.1.3.36, 3.1.3.86). Catalysed by inositol polyphosphate 5-phosphatase INPP5B/F: inpp5b, ocrl; phosphatidylinositol-3,4,5-trisphosphate 5-phosphatase 1: inpp5d (107088679); phosphatidylinositol-3,4,5-trisphosphate 5-phosphatase 2: inppl1a (107091942), inppl1b (107102648); inositol polyphosphate 5-phosphatase INPP5E: inpp5e; synaptojanin: synj1.
- 1-Phosphatidyl-1D-myo-inositol 3,5-bisphosphate => 1-Phosphatidyl-1D-myo-inositol 3-phosphate. 1-Phosphatidyl-1D-myo-inositol 3,5-bisphosphate + H2O <=> 1-Phosphatidyl-1D-myo-inositol 3-phosphate + Orthophosphate (R12124, EC 3.1.3.-). Catalysed by phosphatidylinositol 3,5-bisphosphate 5-phosphatase: fig4a (107086026).
- 1-Phosphatidyl-1D-myo-inositol 4-phosphate => 1-Phosphatidyl-D-myo-inositol. 1-Phosphatidyl-1D-myo-inositol 4-phosphate + H2O <=> 1-Phosphatidyl-D-myo-inositol + Orthophosphate (R11680, EC 3.1.3.-). Catalysed by phosphatidylinositol 4-phosphatase: inpp5f (107088732).
- D-myo-Inositol 1,4,5-trisphosphate => 1D-myo-Inositol 1,4-bisphosphate. D-myo-Inositol 1,4,5-trisphosphate + H2O <=> 1D-myo-Inositol 1,4-bisphosphate + Orthophosphate (R03394, EC 3.1.3.56). Catalysed by inositol polyphosphate 5-phosphatase INPP5A: inpp5l, inpp5a; inositol polyphosphate 5-phosphatase INPP5J/K: inpp5jb, inpp5ja, inpp5ka.
- 1D-myo-Inositol 1,4-bisphosphate => myo-Inositol 4-phosphate. 1D-myo-Inositol 1,4-bisphosphate + H2O <=> myo-Inositol 4-phosphate + Orthophosphate (R03393, EC 3.1.3.57). Catalysed by inositol polyphosphate 1-phosphatase: inpp1.
- myo-Inositol 4-phosphate => myo-Inositol. myo-Inositol 4-phosphate + H2O <=> myo-Inositol + Orthophosphate (R01186, EC 3.1.3.25). Catalysed by myo-inositol-1(or 4)-monophosphatase: 107081147, 107085441, 107085451.
- D-myo-Inositol 1,4,5-trisphosphate => 1D-myo-Inositol 1,4,5,6-tetrakisphosphate. ATP + D-myo-Inositol 1,4,5-trisphosphate <=> ADP + 1D-myo-Inositol 1,4,5,6-tetrakisphosphate (R05800, EC 2.7.1.151). Catalysed by inositol-polyphosphate multikinase: ipmkb.
- 1D-myo-Inositol 1,4,5,6-tetrakisphosphate => 1D-myo-Inositol 1,3,4,5,6-pentakisphosphate. ATP + 1D-myo-Inositol 1,4,5,6-tetrakisphosphate <=> ADP + 1D-myo-Inositol 1,3,4,5,6-pentakisphosphate (R05801, EC 2.7.1.151). Catalysed by inositol-polyphosphate multikinase: ipmkb.
- 1D-myo-Inositol 1,3,4,5-tetrakisphosphate => D-myo-Inositol 1,4,5-trisphosphate. 1D-myo-Inositol 1,3,4,5-tetrakisphosphate + H2O <=> D-myo-Inositol 1,4,5-trisphosphate + Orthophosphate (R03434, EC 3.1.3.62). Catalysed by multiple inositol-polyphosphate phosphatase / 2,3-bisphosphoglycerate 3-phosphatase: minpp1a (107088974), 107092394, minpp1b (107102079).
- 1D-myo-Inositol 1,3,4-trisphosphate => 1D-myo-Inositol 1,3,4,5-tetrakisphosphate. ATP + 1D-myo-Inositol 1,3,4-trisphosphate <=> ADP + 1D-myo-Inositol 1,3,4,5-tetrakisphosphate (R03428, EC 2.7.1.159). Catalysed by inositol-1,3,4-trisphosphate 5/6-kinase / inositol-tetrakisphosphate 1-kinase: itpk1b.
- Phytic acid => 1-Diphosinositol pentakisphosphate. ATP + Phytic acid <=> ADP + 1-Diphosinositol pentakisphosphate (R05799, EC 2.7.4.24). Catalysed by inositol-hexakisphosphate/diphosphoinositol-pentakisphosphate 1-kinase: ppip5k1a (107091084), ppip5k1b (107093202).
- 1-Diphosinositol pentakisphosphate => 1D-myo-Inositol 1,5-bis(diphosphate) 2,3,4,6-tetrakisphosphate. ATP + 1-Diphosinositol pentakisphosphate <=> ADP + 1D-myo-Inositol 1,5-bis(diphosphate) 2,3,4,6-tetrakisphosphate (R10548, EC 2.7.4.21). Catalysed by inositol-hexakisphosphate 5-kinase: ip6k2b (107094021), 107100521, ip6k1 (107103386).
- Phytic acid => 5-PP-InsP5. ATP + Phytic acid <=> ADP + 5-PP-InsP5 (R09087, EC 2.7.4.21). Catalysed by inositol-hexakisphosphate 5-kinase: ip6k2b, 107100521, ip6k1.
- 5-PP-InsP5 => 1D-myo-Inositol 1,5-bis(diphosphate) 2,3,4,6-tetrakisphosphate. ATP + 5-PP-InsP5 <=> ADP + 1D-myo-Inositol 1,5-bis(diphosphate) 2,3,4,6-tetrakisphosphate (R08964, EC 2.7.4.24). Catalysed by inositol-hexakisphosphate/diphosphoinositol-pentakisphosphate 1-kinase: ppip5k1a, ppip5k1b.
- D-myo-Inositol 1,3-bisphosphate => Inositol 1-phosphate. D-myo-Inositol 1,3-bisphosphate + H2O <=> Inositol 1-phosphate + Orthophosphate (R03330, EC 3.1.3.64). Catalysed by myotubularin: mtm1.
- 1D-myo-Inositol 3,4,5,6-tetrakisphosphate <=> 1D-myo-Inositol 1,3,4,5,6-pentakisphosphate. ATP + 1D-myo-Inositol 3,4,5,6-tetrakisphosphate <=> ADP + 1D-myo-Inositol 1,3,4,5,6-pentakisphosphate (R03479, EC 2.7.1.134). Catalysed by inositol-1,3,4-trisphosphate 5/6-kinase / inositol-tetrakisphosphate 1-kinase: itpk1b.
- D-Glucose 6-phosphate <=> 1D-myo-Inositol 3-phosphate (R07324, EC 5.5.1.4). Catalysed by myo-inositol-1-phosphate synthase: isyna1 (107100825).

The pathway described above: Inositol phosphate metabolism - Cyprinodon variegatus (sheepshead minnow)
KEGG pathway cvg00562
Class: Metabolism > Carbohydrate metabolism

## Modules complete in this genome
- Inositol phosphate metabolism, PI=> PIP2 => Ins(1,4,5)P3 => Ins(1,3,4,5)P4 (M00130)
- Inositol phosphate metabolism, Ins(1,3,4,5)P4 => Ins(1,3,4)P3 => myo-inositol (M00131)
- Inositol phosphate metabolism, Ins(1,3,4)P3 => phytate (M00132)
